Pathway: Glyoxylate and dicarboxylate metabolism - Nocardiopsis sp. LDBS0036
KEGG pathway nocb00630
Organism: Nocardiopsis sp. LDBS0036 (Prokaryotes > Bacteria > Actinomycetota > Nocardiopsis)
The steps and any description are KEGG's general ones. This genome's genes are matched to them by orthology.
Only part of this genome's gene assignments is listed here.
Class: Metabolism > Carbohydrate metabolism

[Glyoxylate cycle (module M00012, complete in this genome)]
1. Acetyl-CoA + Oxaloacetate <=> Citrate. Citrate + CoA <=> Acetyl-CoA + H2O + Oxaloacetate (R00351, EC 2.3.3.1). Catalysed by citrate synthase: UIS43_15695.
2. Citrate <=> cis-Aconitate. Citrate <=> cis-Aconitate + H2O (R01325, EC 4.2.1.3). Catalysed by aconitate hydratase A / 2-methylisocitrate dehydratase: acnA (UIS43_07970), UIS43_20255, acnA (UIS43_26750).
3. cis-Aconitate <=> Isocitrate. Isocitrate <=> cis-Aconitate + H2O (R01900, EC 4.2.1.3). Catalysed by aconitate hydratase A / 2-methylisocitrate dehydratase: acnA, UIS43_20255.
4. Isocitrate => Glyoxylate. Isocitrate <=> Succinate + Glyoxylate (R00479, EC 4.1.3.1). Catalysed by isocitrate/methylisocitrate lyase: aceA (UIS43_00865).
5. Acetyl-CoA + Glyoxylate <=> (S)-Malate. (S)-Malate + CoA <=> Acetyl-CoA + H2O + Glyoxylate (R00472, EC 2.3.3.9). Catalysed by malate synthase: aceB (UIS43_25140).
6. (S)-Malate <=> Oxaloacetate. (S)-Malate + NAD+ <=> Oxaloacetate + NADH + H+ (R00342, EC 1.1.1.37). Catalysed by malate dehydrogenase: UIS43_25610.

[Propanoyl-CoA metabolism, propanoyl-CoA => succinyl-CoA (module M00741, complete in this genome)]
1. Propanoyl-CoA => (S)-Methylmalonyl-CoA. ATP + Propanoyl-CoA + HCO3- <=> ADP + Orthophosphate + (S)-Methylmalonyl-CoA (R01859, EC 6.4.1.3). Catalysed by acetyl-CoA/propionyl-CoA/long-chain acyl-CoA carboxylase, biotin carboxylase, biotin carboxyl carrier protein: UIS43_13400; propionyl-CoA/long-chain acyl-CoA carboxylase carboxyl transferase subunit: UIS43_13390; acyl-CoA carboxylase epsilon subunit: UIS43_13395.
2. (S)-Methylmalonyl-CoA => (R)-Methylmalonyl-CoA. (R)-Methylmalonyl-CoA <=> (S)-Methylmalonyl-CoA (R02765, EC 5.1.99.1). Catalysed by methylmalonyl-CoA/ethylmalonyl-CoA epimerase: mce (UIS43_23345).
3. (R)-Methylmalonyl-CoA <=> Succinyl-CoA (R00833, EC 5.4.99.2). Catalysed by methylmalonyl-CoA mutase: UIS43_19800, scpA (UIS43_19805).

[Further reactions]
* Acetyl-CoA => Acetoacetyl-CoA. 2 Acetyl-CoA <=> CoA + Acetoacetyl-CoA (R00238, EC 2.3.1.9). Catalysed by acetyl-CoA C-acetyltransferase: UIS43_21945, UIS43_23350.
* Crotonoyl-CoA => (2S)-Ethylmalonyl-CoA. (2S)-Ethylmalonyl-CoA + NADP+ <=> Crotonoyl-CoA + CO2 + NADPH + H+ (R09291, EC 1.3.1.85). Catalysed by crotonyl-CoA carboxylase/reductase: ccrA (UIS43_24035).
* (2S)-Ethylmalonyl-CoA <=> (2R)-Ethylmalonyl-CoA (R09979, EC 5.1.99.1). Catalysed by methylmalonyl-CoA/ethylmalonyl-CoA epimerase: mce.
* Glycolate + Oxygen <=> Glyoxylate + Hydrogen peroxide (R00475, EC 1.1.3.15). Catalysed by glycolate dehydrogenase FAD-linked subunit: UIS43_03715, UIS43_25135; glycolate dehydrogenase FAD-binding subunit: UIS43_25130; glycolate dehydrogenase iron-sulfur subunit: UIS43_25125.
* Hydrogen peroxide => Oxygen. 2 Hydrogen peroxide <=> Oxygen + 2 H2O (R00009, EC 1.11.1.6). Catalysed by catalase: UIS43_07115, UIS43_16505, UIS43_18065.
* Glycine => L-Serine. 5,10-Methylenetetrahydrofolate + Glycine + H2O <=> Tetrahydrofolate + L-Serine (R00945, EC 2.1.2.1). Catalysed by glycine hydroxymethyltransferase: glyA (UIS43_23710).
* Glycine => Ammonia. Glycine + Tetrahydrofolate + NAD+ <=> 5,10-Methylenetetrahydrofolate + Ammonia + CO2 + NADH + H+ (R01221, EC 1.4.1.27). Catalysed by glycine cleavage system P protein (glycine dehydrogenase): gcvP (UIS43_01070); dihydrolipoyl dehydrogenase: lpdA (UIS43_18930), lpdA (UIS43_26470); glycine cleavage system T protein (aminomethyltransferase): gcvT (UIS43_23720); glycine cleavage system H protein: gcvH (UIS43_23715), gcvH (UIS43_27035).
* Glyoxylate => 2-Hydroxy-3-oxopropanoate. 2 Glyoxylate <=> 2-Hydroxy-3-oxopropanoate + CO2 (R00013, EC 4.1.1.47). Catalysed by tartronate-semialdehyde synthase: gcl (UIS43_25340).
* Formate <=> CO2. Formate + NAD+ <=> H+ + CO2 + NADH (R00519, EC 1.17.1.9). Catalysed by formate dehydrogenase major subunit: fdh (UIS43_18070).
* Formyl-CoA => Oxalyl-CoA + Formate. Formyl-CoA + Oxalate <=> Formate + Oxalyl-CoA (R07290, EC 2.8.3.16). Catalysed by formyl-CoA transferase: frc (UIS43_14275).
* 2-Oxoglutarate + Glyoxylate => 2-Hydroxy-3-oxoadipate. 2-Hydroxy-3-oxoadipate + CO2 <=> 2-Oxoglutarate + Glyoxylate (R00474, EC 2.2.1.5). Catalysed by multifunctional 2-oxoglutarate metabolism enzyme: UIS43_12070.
* Glycolate => Glyoxylate. Glycolate + Acceptor <=> Glyoxylate + Reduced acceptor (R00476, EC 1.1.99.14). Catalysed by glycolate dehydrogenase FAD-linked subunit: UIS43_03715, UIS43_25135; glycolate dehydrogenase FAD-binding subunit: UIS43_25130; glycolate dehydrogenase iron-sulfur subunit: UIS43_25125.
* L-Glutamate => L-Glutamine. ATP + L-Glutamate + Ammonia <=> ADP + Orthophosphate + L-Glutamine (R00253, EC 6.3.1.2). Catalysed by glutamine synthetase: UIS43_26370, glnA (UIS43_26410).
* Hydroxypyruvate <=> 2-Hydroxy-3-oxopropanoate (R01394, EC 5.3.1.22). Catalysed by hydroxypyruvate isomerase: UIS43_24450, UIS43_25330.
* D-Glycerate <=> 2-Hydroxy-3-oxopropanoate. D-Glycerate + NAD+ <=> 2-Hydroxy-3-oxopropanoate + NADH + H+ (R01745, EC 1.1.1.60). Catalysed by 2-hydroxy-3-oxopropionate reductase: UIS43_24455, UIS43_25335.
* D-Glycerate <=> 2-Hydroxy-3-oxopropanoate. D-Glycerate + NADP+ <=> 2-Hydroxy-3-oxopropanoate + NADPH + H+ (R01747, EC 1.1.1.60). Catalysed by 2-hydroxy-3-oxopropionate reductase: UIS43_24455, UIS43_25335.
* D-Glycerate => 2-Phospho-D-glycerate. D-Glycerate + ATP <=> 2-Phospho-D-glycerate + ADP (R08572, EC 2.7.1.165). Catalysed by glycerate 2-kinase: UIS43_26530.
* Acetate => Acetyl-CoA. ATP + Acetate + CoA <=> AMP + Diphosphate + Acetyl-CoA (R00235, EC 6.2.1.1). Catalysed by acetyl-CoA synthetase: UIS43_00175, UIS43_04660, acs (UIS43_18730), UIS43_23735.
* 4-Hydroxy-2-oxoglutarate <=> Pyruvate + Glyoxylate (R00470, EC 4.1.3.42). Catalysed by 2-dehydro-3-deoxyphosphogluconate aldolase / (4S)-4-hydroxy-2-oxoglutarate aldolase: UIS43_00635, eda (UIS43_10045), eda (UIS43_17315).
* N-Formylderivatives => Formate. 10-Formyltetrahydrofolate + H2O <=> Formate + Tetrahydrofolate (R00944, EC 3.5.1.10). Catalysed by formyltetrahydrofolate deformylase: purU (UIS43_23650).
* meso-Tartaric acid <=> 2-Hydroxy-3-oxosuccinate. meso-Tartaric acid + NAD+ <=> 2-Hydroxy-3-oxosuccinate + NADH + H+ (R02545, EC 1.1.1.93). Catalysed by tartrate dehydrogenase/decarboxylase / D-malate dehydrogenase: UIS43_02685, UIS43_25885.
* (R,R)-Tartaric acid <=> 2-Hydroxy-3-oxosuccinate. (R,R)-Tartaric acid + NAD+ <=> 2-Hydroxy-3-oxosuccinate + NADH + H+ (R06180, EC 1.1.1.93). Catalysed by tartrate dehydrogenase/decarboxylase / D-malate dehydrogenase: UIS43_02685, UIS43_25885.

[Modules complete in this genome]
* Glyoxylate cycle (M00012)
* Propanoyl-CoA metabolism, propanoyl-CoA => succinyl-CoA (M00741)
* Glycine cleavage system (M00621)
